A KEGG organism pathway
Organism: Osmerus eperlanus (European smelt) (Eukaryotes > Animals > Fishes > other Teleostei)
The steps and any description are KEGG's general ones. This genome's genes are matched to them by orthology.

Reaction sequence 1:
1. Tetrahydrofolate <=> 5,10-Methylenetetrahydrofolate. 5,10-Methylenetetrahydrofolate + Glycine + H2O <=> Tetrahydrofolate + L-Serine (R00945, EC 2.1.2.1). Catalysed by glycine hydroxymethyltransferase: shmt2 (134028669), shmt1 (134039594).
2. 5,10-Methylenetetrahydrofolate <=> 5,10-Methenyltetrahydrofolate. 5,10-Methylenetetrahydrofolate + NADP+ <=> 5,10-Methenyltetrahydrofolate + NADPH (R01220, EC 1.5.1.5). Catalysed by methylenetetrahydrofolate dehydrogenase (NADP+) / methenyltetrahydrofolate cyclohydrolase / formyltetrahydrofolate synthetase: mthfd1a (134024841), mthfd1b (134026898). Alternatively: 5,10-Methylenetetrahydrofolate + NAD+ <=> 5,10-Methenyltetrahydrofolate + NADH (R01218, EC 1.5.1.15). Catalysed by methylenetetrahydrofolate dehydrogenase(NAD+) / 5,10-methenyltetrahydrofolate cyclohydrolase: 134012001, mthfd2 (134012176).
3. 5,10-Methenyltetrahydrofolate <=> 10-Formyltetrahydrofolate. 5,10-Methenyltetrahydrofolate + H2O <=> 10-Formyltetrahydrofolate + H+ (R01655, EC 3.5.4.9). Catalysed by methylenetetrahydrofolate dehydrogenase (NADP+) / methenyltetrahydrofolate cyclohydrolase / formyltetrahydrofolate synthetase: mthfd1a, mthfd1b; methylenetetrahydrofolate dehydrogenase(NAD+) / 5,10-methenyltetrahydrofolate cyclohydrolase: 134012001, mthfd2.
4. 10-Formyltetrahydrofolate <=> Tetrahydrofolate. Tetrahydrofolate + Formate + ATP <=> ADP + Orthophosphate + 10-Formyltetrahydrofolate (R00943, EC 6.3.4.3). Catalysed by methylenetetrahydrofolate dehydrogenase (NADP+) / methenyltetrahydrofolate cyclohydrolase / formyltetrahydrofolate synthetase: mthfd1a, mthfd1b; monofunctional C1-tetrahydrofolate synthase, mitochondrial: mthfd1l (134025252).

Reaction sequence 2:
1. Choline => Betaine aldehyde. Choline + Acceptor <=> Betaine aldehyde + Reduced acceptor (R01025, EC 1.1.99.1). Catalysed by choline dehydrogenase: chdh (134018403).
2. Betaine aldehyde => Betaine. Betaine aldehyde + NAD+ + H2O <=> Betaine + NADH + 2 H+ (R02565, EC 1.2.1.8). Catalysed by aldehyde dehydrogenase family 7 member A1: aldh7a1 (134038452). Alternatively: Betaine aldehyde + NADP+ + H2O <=> Betaine + NADPH + 2 H+ (R02566, EC 1.2.1.8). Catalysed by aldehyde dehydrogenase family 7 member A1: aldh7a1.

Reaction sequence 3:
1. Betaine => N,N-Dimethylglycine. Betaine + L-Homocysteine <=> N,N-Dimethylglycine + L-Methionine (R02821, EC 2.1.1.5). Catalysed by betaine-homocysteine S-methyltransferase: 134011943, bhmt (134038755).
2. N,N-Dimethylglycine => Sarcosine. N,N-Dimethylglycine + Tetrahydrofolate + Electron-transferring flavoprotein <=> Sarcosine + 5,10-Methylenetetrahydrofolate + Reduced electron-transferring flavoprotein (R01565, EC 1.5.8.4). Catalysed by dimethylglycine dehydrogenase: dmgdh (134038736).
3. Sarcosine => Glycine. Sarcosine + Tetrahydrofolate + Electron-transferring flavoprotein <=> Glycine + 5,10-Methylenetetrahydrofolate + Reduced electron-transferring flavoprotein (R00611, EC 1.5.8.3). Catalysed by sarcosine dehydrogenase: sardh (134033402).

Reaction sequence 4:
1. L-Serine + L-Homocysteine => L-Cystathionine. L-Serine + L-Homocysteine <=> L-Cystathionine + H2O (R01290, EC 4.2.1.22). Catalysed by cystathionine beta-synthase: cbsa (134007654), cbsb (134017478).
2. L-Cystathionine => L-Cysteine. L-Cystathionine + H2O <=> L-Cysteine + Ammonia + 2-Oxobutanoate (R01001, EC 4.4.1.1). Catalysed by cystathionine gamma-lyase: 134012855.

Further reactions:
  L-Methionine => S-Adenosyl-L-methionine. Orthophosphate + Diphosphate + S-Adenosyl-L-methionine <=> ATP + L-Methionine + H2O (R00177, EC 2.5.1.6). Catalysed by S-adenosylmethionine synthetase: mat2ab (134012167), mat2b (134013942), mat1a (134022099), 134031414, mat2al (134038899).
  5-Methyltetrahydrofolate <=> Tetrahydrofolate. 5-Methyltetrahydrofolate + L-Homocysteine <=> Tetrahydrofolate + L-Methionine (R00946, EC 2.1.1.13). Catalysed by 5-methyltetrahydrofolate--homocysteine methyltransferase: mtr (134031174).
  Tetrahydrofolate <=> 5,10-Methylenetetrahydrofolate. [Protein]-S8-aminomethyldihydrolipoyllysine + Tetrahydrofolate <=> Dihydrolipoylprotein + 5,10-Methylenetetrahydrofolate + Ammonia (R04125, EC 2.1.2.10). Catalysed by glycine cleavage system T protein (aminomethyltransferase): amt (134018432).
  5,10-Methylenetetrahydrofolate => 5-Methyltetrahydrofolate. 5-Methyltetrahydrofolate + NADP+ <=> 5,10-Methylenetetrahydrofolate + NADPH + H+ (R01224, EC 1.5.1.53). Catalysed by methylenetetrahydrofolate reductase (NADPH): mthfr (134019124).
  5,10-Methylenetetrahydrofolate <=> Dihydrofolate. dUMP + 5,10-Methylenetetrahydrofolate <=> Dihydrofolate + dTMP (R02101, EC 2.1.1.45). Catalysed by thymidylate synthase: tyms (134034672).
  Dihydrofolate <=> Tetrahydrofolate. Tetrahydrofolate + NAD+ <=> Dihydrofolate + NADH + H+ (R00936, EC 1.5.1.3). Catalysed by dihydrofolate reductase: dhfr (134015247), zgc:153031 (134020763).
  Dihydrofolate <=> Tetrahydrofolate. Tetrahydrofolate + NADP+ <=> Dihydrofolate + NADPH + H+ (R00939, EC 1.5.1.3). Catalysed by dihydrofolate reductase: dhfr, zgc:153031.
  5,10-Methenyltetrahydrofolate => Folinic acid. Folinic acid <=> 5,10-Methenyltetrahydrofolate + H2O (R02300, EC 2.1.2.10). Catalysed by glycine cleavage system T protein (aminomethyltransferase): amt.
  Folinic acid => 5,10-Methenyltetrahydrofolate. ATP + Folinic acid + H+ <=> ADP + Orthophosphate + 5,10-Methenyltetrahydrofolate (R02301, EC 6.3.3.2). Catalysed by 5-formyltetrahydrofolate cyclo-ligase: mthfs (134027818).
  5,10-Methenyltetrahydrofolate <=> 5-Formiminotetrahydrofolate. 5-Formiminotetrahydrofolate + H+ <=> 5,10-Methenyltetrahydrofolate + Ammonia (R02302, EC 4.3.1.4). Catalysed by glutamate formiminotransferase / formiminotetrahydrofolate cyclodeaminase: ftcd (134007333).
  5-Formiminotetrahydrofolate <=> Tetrahydrofolate. 5-Formiminotetrahydrofolate + L-Glutamate <=> Tetrahydrofolate + N-Formimino-L-glutamate (R02287, EC 2.1.2.5). Catalysed by glutamate formiminotransferase / formiminotetrahydrofolate cyclodeaminase: ftcd.
  5,10-Methenyltetrahydrofolate => Tetrahydrofolate. 5'-Phosphoribosylglycinamide + 5,10-Methenyltetrahydrofolate + H2O <=> 5'-Phosphoribosyl-N-formylglycinamide + Tetrahydrofolate (R04326, EC 2.1.2.2). Catalysed by phosphoribosylamine--glycine ligase / phosphoribosylglycinamide formyltransferase / phosphoribosylformylglycinamidine cyclo-ligase: gart (134007489).
  Folinic acid => Tetrahydrofolate. Folinic acid + L-Glutamate <=> Tetrahydrofolate + N-Formyl-L-glutamate (R03189, EC 2.1.2.5). Catalysed by glutamate formiminotransferase / formiminotetrahydrofolate cyclodeaminase: ftcd.
  10-Formyltetrahydrofolate => Tetrahydrofolate. 10-Formyltetrahydrofolate + NADP+ + H2O <=> Tetrahydrofolate + CO2 + NADPH + H+ (R00941, EC 1.5.1.6). Catalysed by formyltetrahydrofolate dehydrogenase: aldh1l1 (134017071), aldh1l2 (134037393).
  10-Formyltetrahydrofolate <=> Tetrahydrofolate. 10-Formyltetrahydrofolate + 5'-Phosphoribosylglycinamide <=> Tetrahydrofolate + 5'-Phosphoribosyl-N-formylglycinamide (R04325, EC 2.1.2.2). Catalysed by phosphoribosylamine--glycine ligase / phosphoribosylglycinamide formyltransferase / phosphoribosylformylglycinamidine cyclo-ligase: gart.
  10-Formyltetrahydrofolate <=> Tetrahydrofolate. 10-Formyltetrahydrofolate + 1-(5'-Phosphoribosyl)-5-amino-4-imidazolecarboxamide <=> Tetrahydrofolate + 1-(5'-Phosphoribosyl)-5-formamido-4-imidazolecarboxamide (R04560, EC 2.1.2.3). Catalysed by phosphoribosylaminoimidazolecarboxamide formyltransferase / IMP cyclohydrolase: atic (134007304).
  Glycine + S-Adenosyl-L-methionine => Sarcosine + S-Adenosyl-L-homocysteine. S-Adenosyl-L-methionine + Glycine <=> S-Adenosyl-L-homocysteine + Sarcosine (R00367, EC 2.1.1.20). Catalysed by glycine N-methyltransferase: gnmt (134027196).
  L-Homocysteine => L-Methionine. S-Methyl-L-methionine + L-Homocysteine <=> 2 L-Methionine (R11063, EC 2.1.1.10). Catalysed by homocysteine S-methyltransferase: zgc:172121 (134011211).
  Folate => Tetrahydrofolate. Tetrahydrofolate + 2 NAD+ <=> Folate + 2 NADH + 2 H+ (R00937, EC 1.5.1.3). Catalysed by dihydrofolate reductase: dhfr, zgc:153031.
  Folate => Tetrahydrofolate. Tetrahydrofolate + 2 NADP+ <=> Folate + 2 NADPH + 2 H+ (R00940, EC 1.5.1.3). Catalysed by dihydrofolate reductase: dhfr, zgc:153031.
  Folate <=> Dihydrofolate. Dihydrofolate + NAD+ <=> Folate + NADH + H+ (R02235, EC 1.5.1.3). Catalysed by dihydrofolate reductase: dhfr, zgc:153031.
  Folate <=> Dihydrofolate. Dihydrofolate + NADP+ <=> Folate + NADPH + H+ (R02236, EC 1.5.1.3). Catalysed by dihydrofolate reductase: dhfr, zgc:153031.

Other genes on the map:
  gldc (134012036): glycine cleavage system P protein (glycine dehydrogenase) [K00281; EC 1.4.4.2]
  dldh (134021269): dihydrolipoyl dehydrogenase [K00382; EC 1.8.1.4]
  134021174: glycine cleavage system H protein [K02437]
  gcshb (134027887): glycine cleavage system H protein [K02437]

The pathway described above: One carbon pool by folate - Osmerus eperlanus (European smelt)
KEGG pathway oep00670
Class: Metabolism > Metabolism of cofactors and vitamins

Modules complete in this genome:
  C1-unit interconversion, eukaryotes (M00141)
  Cysteine biosynthesis, homocysteine + serine => cysteine (M00338)
  Betaine biosynthesis, choline => betaine (M00555)
  Glycine cleavage system (M00621)
  Betaine metabolism, animals, betaine => glycine (M00974)
